Organism: Echinostoma caproni. Proteins placed by automatic annotation (unreviewed entries).

Sub-pathway: L-homocysteine from S-adenosyl-L-homocysteine
Step 1 of 1: adenosylhomocysteinase (EC 3.13.2.1). Genes: ECPE_LOCUS8563 (A0A183ANM8)
  S-adenosyl-L-homocysteine + H2O = L-homocysteine + adenosine [RHEA:21708]

Pathway: L-homocysteine biosynthesis (amino-acid biosynthesis) in Echinostoma caproni.
